A KEGG organism pathway
Organism: Streptomyces malaysiensis HNM0141 (Prokaryotes > Bacteria > Actinomycetota > Streptomyces)
Projected from a reference pathway through KEGG orthologs, so not all of it need apply to this organism.

Genes
ligD (I1A49_23885): non-homologous end-joining DNA ligase [K01971; EC 6.5.1.1]
ligD (I1A49_27090): non-homologous end-joining DNA ligase [K01971; EC 6.5.1.1]
ligD (I1A49_38350): bifunctional non-homologous end joining protein LigD [K01971; EC 6.5.1.1]
I1A49_27085: Ku protein [K10979]

The pathway described above: Non-homologous end-joining - Streptomyces malaysiensis HNM0141
KEGG pathway ssoi03450
Class: Genetic Information Processing > Replication and repair

Nonhomologous end joining (NHEJ) eliminates DNA double-strand breaks (DSBs) by direct ligation. NHEJ involves binding of the KU heterodimer to double-stranded DNA ends, recruitment of DNA-PKcs (MRX complex in yeast), processing of ends, and recruitment of the DNA ligase IV (LIG4)-XRCC4 complex, which brings about ligation. A recent study shows that bacteria accomplish NHEJ using just two proteins (Ku and DNA ligase), whereas eukaryotes require many factors. NHEJ repairs DSBs at all stages of the cell cycle, bringing about the ligation of two DNA DSBs without the need for sequence homology, and so is error-prone.
